Organism: Capsicum annuum
Source: MapMan bin assignment (PLAZA 5.0)

Genes assigned to this bin (1):
- CAN.G1011.1

MapMan bin: Cell wall organisation > cutin and suberin > cuticular lipid formation > very-long-chain fatty acyl omega-hydroxylase (CYP86B)
Identifier: 21.9.1.3
Parent bin: Cell wall organisation > cutin and suberin > cuticular lipid formation
